Isopentenyl diphosphate biosynthesis via mevalonate pathway in Eremothecium cymbalariae DBVPG#7215

Class: Isoprenoid biosynthesis. Proteins placed by automatic annotation (unreviewed entries).

Sub-pathway: isopentenyl diphosphate from (R)-mevalonate
Step 1 of 3: mevalonate kinase (EC 2.7.1.36). Genes: Ecym_6226 (G8JVC9)
  (R)-mevalonate + ATP = (R)-5-phosphomevalonate + ADP + H(+) [RHEA:17065]
Step 2 of 3: phosphomevalonate kinase (EC 2.7.4.2). Genes: Ecym_6245 (G8JVE8)
  (R)-5-phosphomevalonate + ATP = (R)-5-diphosphomevalonate + ADP [RHEA:16341]
Step 3 of 3: diphosphomevalonate decarboxylase (EC 4.1.1.33). Genes: Ecym_2521 (G8JQ84)
  (R)-5-diphosphomevalonate + ATP = isopentenyl diphosphate + ADP + CO2 + phosphate [RHEA:23732]
